N(7)-methylguanine-tRNA biosynthesis in Cellulomonas gilvus ATCC 13127

Class: tRNA modification. Proteins placed by automatic annotation (unreviewed entries).

Member: tRNA (guanine(46)-N(7))-methyltransferase (EC 2.1.1.33). Genes: trmB (Celgi_0276, F8A436)
  guanosine(46) in tRNA + S-adenosyl-L-methionine = N(7)-methylguanosine(46) in tRNA + S-adenosyl-L-homocysteine [RHEA:42708]
